A KEGG organism pathway
Organism: Bacteroides difficilis (Prokaryotes > Bacteria > Bacteroidota > Bacteroides)
Genes are placed on KEGG's reference pathway by orthology. The organism may not use every step.
Only part of this genome's gene assignments is listed here.

[Genes]
* secE (ACNOGP_02520): preprotein translocase subunit SecE [K03073]
* secG (ACNOGP_09510): preprotein translocase subunit SecG [K03075]
* secY (ACNOGP_06570): preprotein translocase subunit SecY [K03076]
* ffh (ACNOGP_10370): signal recognition particle subunit SRP54 [K03106; EC 3.6.5.4]
* ftsY (ACNOGP_15690): fused signal recognition particle receptor [K03110]
* yajC (ACNOGP_19765): preprotein translocase subunit YajC [K03210]
* yidC (ACNOGP_13305): YidC/Oxa1 family membrane protein insertase [K03217]
* ribD (ACNOGP_01745): diaminohydroxyphosphoribosylaminopyrimidine deaminase / 5-amino-6-(5-phosphoribosylamino)uracil reductase [K11752; EC 3.5.4.26, 1.1.1.193]
* secDF (ACNOGP_05975): SecD/SecF fusion protein [K12257]
* gadC (ACNOGP_06780): glutamate:GABA antiporter [K20265]

This pathway is Quorum sensing - Bacteroides difficilis.
KEGG pathway bds02024
Class: Cellular Processes > Cellular community - prokaryotes

Quorum sensing (QS) is a regulatory system that allows bacteria to share information about cell density and adjust gene expression accordingly. All QS bacteria produce and release chemical signal molecules called autoinducers (AIs) that increase in concentration as a function of cell density. The most commonly studied AIs belong to one of the following three categories: acylated homoserine lactones, also referred to as AI-1, used by Gram-negative bacteria; peptide signals, used by Gram-positive bacteria; and AI-2, used by both Gram-negative and Gram-positive bacteria. QS can be divided into at least 4 steps: production of AIs by the bacterial cell; release of AIs, either actively or passively, into the surrounding environment; recognition of AIs by specific receptors; and leading to changes in gene regulation once they exceed a threshold concentration. The processes controlled by QS include virulence, competence, conjugation, antibiotic production, motility, sporulation, and biofilm formation.
